Organism: Solanum tuberosum
Source: MapMan bin assignment (Mercator4 v7, UniTato)

2 (2):
Soltu.DM.03G016170, Soltu.DM.08G012010

Subgroup 2 (3):
Soltu.DM.07G023160, Soltu.DM.08G019420, Soltu.DM.03G027360

MapMan bin: 18 > 4 > 1 > 13
Identifier: 18.4.1.13
Parent bin: Protein modification > phosphorylation > TKL protein kinase activities
Child terms with annotated genes: 18 > 4 > 1 > 13 > 2 (2); 18 > 4 > 1 > 13 > 1 (3)
